iron reduction and absorption

Organism: Arabidopsis thaliana Ler
Source: LerCyc enzyme list, placed on PMN pathways by enzyme name (computationally predicted pathway/genome database)

Steps:
1. 2 siderophore-bound Fe(III) + NADH => 2 siderophore-bound Fe(II) + NAD+ + H+ (EC 1.16.1.7; FERRIC-CHELATE-REDUCTASE-RXN)
   enzyme: ferric-chelate reductase (NADH), encoded by GENE-AXX17_AT5G48580, GENE-AXX17_AT1G24180, GENE-AXX17_AT1G00650, GENE-AXX17_AT5G23630, GENE-AXX17_AT5G49010, GENE-AXX17_AT1G00660, GENE-AXX17_AT5G48590, GENE-AXX17_AT5G23620
2. a siderophore-bound Fe(II) + H+ => a siderophore + Fe2+ (RXN-14960; spontaneous)
3. 2 Fe2+ [out] => 2 Fe2+ [in] (TRANS-RXN-171; location: extracellular space to cytosol)
   enzyme: iron regulated transporter, encoded by GENE-AXX17_AT4G23140, GENE-AXX17_AT5G43310, GENE-AXX17_AT4G23150

Genes (11): GENE-AXX17_AT5G48580, GENE-AXX17_AT1G24180, GENE-AXX17_AT1G00650, GENE-AXX17_AT5G23630, GENE-AXX17_AT5G49010, GENE-AXX17_AT1G00660, GENE-AXX17_AT5G48590, GENE-AXX17_AT5G23620, GENE-AXX17_AT4G23140, GENE-AXX17_AT5G43310, GENE-AXX17_AT4G23150

Identifier: PWY-5934
Synonyms: Fe(III)-reduction; Fe(II) transport; Fe(III)-chelation and Fe(II) transport; strategy I iron uptake
Pathway class: Iron Metabolism
Evidence in the reference record: experimental
References: PMID 10067892, 11389759, 12084823

Summary (from the reference record of this pathway):
Iron deficiency effects all aspects of plant development especially photosynthesis, respiration, and growth processes. Though abundant in soil iron is frequently in an insoluble form and consequently plants have evolved several tightly regulated strategies to absorb this vital micronutrient. Chelation of Fe3+ by secreted molecules from the plant roots is one such strategy [PMID 17449639]. Under low Fe conditions an iron chelate reductase is induced wich reduce the Fe3+ to Fe2+. This is then taken into the plant by Fe-regulated transporters in the roots, this mechanism is wide spread in non graminaceous plants.
